Gut microbiome atlas model msp_0680c: beta-Alanine metabolism
Organism: Muribaculaceae bacterium sp8 (metagenomic species pangenome msp_0680c)
3 reactions.
The model file names no subsystems; reactions are grouped by the subsystem or pathway that their identifiers have in BiGG, VMH, KEGG or MetaCyc, so a group may be only a fragment of its pathway.

- L-Aspartate + H+ -> CO2 + beta-Alanine in the cytosol. L-Aspartate 1-carboxy-lyase (EC 4.1.1.11, 4.1.1.15), no gene assigned.
- ATP + beta-Alanine + Pantoate -> PPi + AMP + PAN in the cytosol. (R)-Pantoate:beta-alanine ligase (AMP-forming) (EC 6.3.2.1), no gene assigned.
- Acrylyl-CoA + FADH2 -> FAD + Propionyl-CoA in the cytosol. Propanoyl-CoA:(acceptor) 2,3-oxidoreductase (EC 1.3.99.3), no gene assigned.